Pentose phosphate pathway - Anopheles marshallii
KEGG pathway amrs00030
Organism: Anopheles marshallii (Eukaryotes > Animals > Insects > Diptera)
Genes are placed on KEGG's reference pathway by orthology. The organism may not use every step.
Only part of this genome's gene assignments is listed here.
Class: Metabolism > Carbohydrate metabolism

The pentose phosphate pathway is a process of glucose turnover that produces NADPH as reducing equivalents and pentoses as essential parts of nucleotides. There are two different phases in the pathway. One is irreversible oxidative phase in which glucose-6P is converted to ribulose-5P by oxidative decarboxylation, and NADPH is generated. The other is reversible non-oxidative phase in which phosphorylated sugars are interconverted to generate xylulose-5P, ribulose-5P, and ribose-5P. Phosphoribosyl pyrophosphate (PRPP) formed from ribose-5P is an activated compound used in the biosynthesis of histidine and purine/pyrimidine nucleotides. This pathway map also shows the Entner-Doudoroff pathway where 6-P-gluconate is dehydrated and then cleaved into pyruvate and glyceraldehyde-3P.

## Pentose phosphate pathway (Pentose phosphate cycle) (module M00004, complete in this genome)
1) beta-D-Glucose 6-phosphate => D-Glucono-1,5-lactone 6-phosphate. beta-D-Glucose 6-phosphate + NADP+ <=> D-Glucono-1,5-lactone 6-phosphate + NADPH + H+ (R02736, EC 1.1.1.363, 1.1.1.49). Catalysed by glucose-6-phosphate 1-dehydrogenase: Zw (128709393). Alternatively: beta-D-Glucose 6-phosphate + NAD+ <=> D-Glucono-1,5-lactone 6-phosphate + NADH + H+ (R10907, EC 1.1.1.363). Catalysed by glucose-6-phosphate 1-dehydrogenase: Zw.
2) D-Glucono-1,5-lactone 6-phosphate => 6-Phospho-D-gluconate. D-Glucono-1,5-lactone 6-phosphate + H2O <=> 6-Phospho-D-gluconate (R02035, EC 3.1.1.31). Catalysed by 6-phosphogluconolactonase: 128707620.
3) 6-Phospho-D-gluconate => D-Ribulose 5-phosphate. 6-Phospho-D-gluconate + NADP+ <=> D-Ribulose 5-phosphate + CO2 + NADPH + H+ (R01528, EC 1.1.1.44). Catalysed by 6-phosphogluconate dehydrogenase: Pgd (128710365). Alternatively: 6-Phospho-D-gluconate + NAD+ <=> D-Ribulose 5-phosphate + CO2 + NADH + H+ (R10221, EC 1.1.1.343). Catalysed by 6-phosphogluconate dehydrogenase: Pgd.
4) D-Ribulose 5-phosphate <=> D-Xylulose 5-phosphate (R01529, EC 5.1.3.1). Catalysed by ribulose-phosphate 3-epimerase: Rpe (128711969).
5) From the product of step 3: D-Ribulose 5-phosphate <=> D-Ribose 5-phosphate. D-Ribose 5-phosphate <=> D-Ribulose 5-phosphate (R01056, EC 5.3.1.6). Catalysed by ribose 5-phosphate isomerase A: Rpi (128710041).
6) D-Ribose 5-phosphate + D-Xylulose 5-phosphate <=> Sedoheptulose 7-phosphate + D-Glyceraldehyde 3-phosphate. Sedoheptulose 7-phosphate + D-Glyceraldehyde 3-phosphate <=> D-Ribose 5-phosphate + D-Xylulose 5-phosphate (R01641, EC 2.2.1.1). Catalysed by transketolase: 128710424.
7) Sedoheptulose 7-phosphate + D-Glyceraldehyde 3-phosphate <=> D-Erythrose 4-phosphate + D-Fructose 6-phosphate (R08575, EC 2.2.1.2). Catalysed by transaldolase: Taldo (128710155).
8) D-Erythrose 4-phosphate + D-Xylulose 5-phosphate <=> D-Fructose 6-phosphate + D-Glyceraldehyde 3-phosphate. D-Fructose 6-phosphate + D-Glyceraldehyde 3-phosphate <=> D-Erythrose 4-phosphate + D-Xylulose 5-phosphate (R01067, EC 2.2.1.1). Catalysed by transketolase: 128710424.
9) D-Fructose 6-phosphate <=> alpha-D-Glucose 6-phosphate. alpha-D-Glucose 6-phosphate <=> D-Fructose 6-phosphate (R13199, EC 5.3.1.9). Catalysed by glucose-6-phosphate isomerase: Pgi (128710280).
10) alpha-D-Glucose 6-phosphate <=> beta-D-Glucose 6-phosphate (R02739, EC 5.3.1.9). Catalysed by glucose-6-phosphate isomerase: Pgi.

## Further reactions
D-Fructose 6-phosphate => D-Fructose 1,6-bisphosphate. ATP + D-Fructose 6-phosphate <=> ADP + D-Fructose 1,6-bisphosphate (R00756, EC 2.7.1.11). Catalysed by 6-phosphofructokinase 1: Pfk (128715671).
D-Fructose 1,6-bisphosphate <=> D-Glyceraldehyde 3-phosphate. D-Fructose 1,6-bisphosphate <=> Glycerone phosphate + D-Glyceraldehyde 3-phosphate (R01068, EC 4.1.2.13). Catalysed by fructose-bisphosphate aldolase, class I: Ald1 (128706718).
D-Ribose 5-phosphate <=> 5-Phospho-alpha-D-ribose 1-diphosphate. ATP + D-Ribose 5-phosphate <=> AMP + 5-Phospho-alpha-D-ribose 1-diphosphate (R01049, EC 2.7.6.1). Catalysed by ribose-phosphate pyrophosphokinase: Prps (128713911).
D-Fructose 1,6-bisphosphate => D-Fructose 6-phosphate. D-Fructose 1,6-bisphosphate + H2O <=> D-Fructose 6-phosphate + Orthophosphate (R00762, EC 3.1.3.11). Catalysed by fructose-1,6-bisphosphatase I: fbp (128711693).
alpha-D-Glucose 6-phosphate <=> beta-D-Fructose 6-phosphate (R02740, EC 5.3.1.9). Catalysed by glucose-6-phosphate isomerase: Pgi.
D-Glycerate => 2-Phospho-D-glycerate. D-Glycerate + ATP <=> 2-Phospho-D-glycerate + ADP (R08572, EC 2.7.1.165). Catalysed by glycerate 2-kinase: 128714609.
D-Ribose <=> D-Ribose 5-phosphate. ATP + D-Ribose <=> ADP + D-Ribose 5-phosphate (R01051, EC 2.7.1.15). Catalysed by ribokinase: 128706675.
alpha-D-Ribose 1-phosphate <=> D-Ribose 5-phosphate (R01057, EC 5.4.2.2). Catalysed by phosphoglucomutase: Pgm1 (128715870).
2-Deoxy-D-ribose 5-phosphate <=> D-Glyceraldehyde 3-phosphate. 2-Deoxy-D-ribose 5-phosphate <=> D-Glyceraldehyde 3-phosphate + Acetaldehyde (R01066, EC 4.1.2.4). Catalysed by deoxyribose-phosphate aldolase: Dera (128711912).
Deoxyribose <=> 2-Deoxy-D-ribose 5-phosphate. 2-Deoxy-D-ribose 5-phosphate + ADP <=> Deoxyribose + ATP (R02750, EC 2.7.1.15). Catalysed by ribokinase: 128706675.

## Modules complete in this genome
Pentose phosphate pathway (Pentose phosphate cycle) (M00004)
PRPP biosynthesis, ribose-5P => PRPP (M00005)
Pentose phosphate pathway, oxidative phase, glucose-6P => ribulose-5P (M00006)
Pentose phosphate pathway, non-oxidative phase, fructose-6P => ribose-5P (M00007)
